(R)-pantothenate biosynthesis in Dongibacter bovis

Class: Cofactor biosynthesis. Proteins placed by automatic annotation (unreviewed entries).

Sub-pathway: (R)-pantoate from 3-methyl-2-oxobutanoate
Step 1 of 2: 3-methyl-2-oxobutanoate hydroxymethyltransferase (EC 2.1.2.11). Genes: panB (HF878_08780, A0A848B7W4)
  (6R)-5,10-methylene-5,6,7,8-tetrahydrofolate + 3-methyl-2-oxobutanoate + H2O = 2-dehydropantoate + (6S)-5,6,7,8-tetrahydrofolate [RHEA:11824]
Step 2 of 2: 2-dehydropantoate 2-reductase (EC 1.1.1.169). Genes: HF878_03865 (A0A848B352)
  (R)-pantoate + NADP(+) = 2-dehydropantoate + NADPH + H(+) [RHEA:16233]

Sub-pathway: beta-alanine from L-aspartate
Step 1 of 1: aspartate 1-decarboxylase (EC 4.1.1.11). Genes: panD (HF878_09405, A0A848B891)
  L-aspartate + H(+) = beta-alanine + CO2 [RHEA:19497]

Sub-pathway: (R)-pantothenate from (R)-pantoate and beta-alanine
Step 1 of 1: pantoate--beta-alanine ligase (AMP-forming) (EC 6.3.2.1). Genes: panC (HF878_09400, A0A848BEQ3)
  (R)-pantoate + beta-alanine + ATP = (R)-pantothenate + AMP + diphosphate + H(+) [RHEA:10912]
